Pathway: Tryptophan metabolism - Sulfitobacter sp. SK012
KEGG pathway sulz00380
Organism: Sulfitobacter sp. SK012 (Prokaryotes > Bacteria > Alphaproteobacteria > Sulfitobacter)
Genes are placed on KEGG's reference pathway by orthology. The organism may not use every step.
Class: Metabolism > Amino acid metabolism

[Tryptophan metabolism, tryptophan => kynurenine => 2-aminomuconate (module M00038, partly present)]
1) L-Tryptophan => L-Formylkynurenine. L-Tryptophan + Oxygen <=> L-Formylkynurenine (R00678, EC 1.13.11.11). Catalysed by tryptophan 2,3-dioxygenase: C1J03_14390.
2) L-Formylkynurenine => L-Kynurenine. L-Formylkynurenine + H2O <=> Formate + L-Kynurenine (R01959, EC 3.5.1.9). Catalysed by arylformamidase: C1J03_21625.
3) L-Kynurenine => 3-Hydroxy-L-kynurenine. Reaction R01960. No gene is listed for this step.
4) 3-Hydroxy-L-kynurenine => 3-Hydroxyanthranilate. 3-Hydroxy-L-kynurenine + H2O <=> 3-Hydroxyanthranilate + L-Alanine (R02668, EC 3.7.1.3). Catalysed by kynureninase: C1J03_22290, kynU (C1J03_14385).
5) 3-Hydroxyanthranilate => 2-Amino-3-carboxymuconate semialdehyde. 3-Hydroxyanthranilate + Oxygen <=> 2-Amino-3-carboxymuconate semialdehyde (R02665, EC 1.13.11.6). Catalysed by 3-hydroxyanthranilate 3,4-dioxygenase: C1J03_01260.
6) 2-Amino-3-carboxymuconate semialdehyde => 2-Aminomuconate semialdehyde. Reaction R04323. No gene is listed for this step.
7) 2-Aminomuconate semialdehyde => 2-Aminomuconate. Reaction R03889. No gene is listed for this step.

[Further reactions]
- 5-Hydroxy-L-tryptophan => Serotonin. 5-Hydroxy-L-tryptophan <=> Serotonin + CO2 (R02701, EC 4.1.1.28). Catalysed by aromatic-L-amino-acid/L-tryptophan decarboxylase: C1J03_11470.
- L-Tryptophan => Tryptamine. L-Tryptophan <=> Tryptamine + CO2 (R00685, EC 4.1.1.105, 4.1.1.28). Catalysed by aromatic-L-amino-acid/L-tryptophan decarboxylase: C1J03_11470.
- 3-Hydroxyanthranilate => Cinnavalininate. 2 3-Hydroxyanthranilate + 4 Oxygen <=> Cinnavalininate + 2 Superoxide + 2 Hydrogen peroxide + 2 H+ (R02670, EC 1.11.1.21). Catalysed by catalase-peroxidase: katG (C1J03_12675).
- Indole-3-acetaldehyde => Indole-3-acetate. Indole-3-acetaldehyde + NAD+ + H2O <=> Indole-3-acetate + NADH + H+ (R02678, EC 1.2.1.3). Catalysed by aldehyde dehydrogenase (NAD+): C1J03_24855, C1J03_21545, C1J03_02090, C1J03_21010.
- (Indol-3-yl)acetamide => Indole-3-acetate. (Indol-3-yl)acetamide + H2O <=> Indole-3-acetate + Ammonia (R03096, EC 3.5.1.4). Catalysed by amidase: C1J03_10845, C1J03_13555, C1J03_19215.
- 3-Indoleacetonitrile => Indole-3-acetate. 3-Indoleacetonitrile + 2 H2O <=> Indole-3-acetate + Ammonia (R03093, EC 3.5.5.1). Catalysed by nitrilase: C1J03_10830.
- 3-Indoleacetonitrile => (Indol-3-yl)acetamide. (Indol-3-yl)acetamide <=> 3-Indoleacetonitrile + H2O (R04020, EC 4.2.1.84). Catalysed by nitrile hydratase subunit alpha: nthA (C1J03_16155); nitrile hydratase subunit beta: nthB (C1J03_16150).
- L-Formylkynurenine => Formylanthranilate. L-Formylkynurenine + H2O <=> Formylanthranilate + L-Alanine (R03936, EC 3.7.1.3). Catalysed by kynureninase: C1J03_22290, kynU.
- Formylanthranilate => Anthranilate. Formylanthranilate + H2O <=> Formate + Anthranilate (R00988, EC 3.5.1.9). Catalysed by arylformamidase: C1J03_21625.
- L-Kynurenine => Anthranilate. L-Kynurenine + H2O <=> Anthranilate + L-Alanine (R00987, EC 3.7.1.3). Catalysed by kynureninase: C1J03_22290, kynU.
- 3-Hydroxykynurenamine => 4,8-Dihydroxyquinoline. 3-Hydroxykynurenamine + Oxygen <=> 4,8-Dihydroxyquinoline + Ammonia + Hydrogen peroxide (R04907, EC 1.4.3.4). Catalysed by monoamine oxidase: C1J03_22220.
- 2-Oxoadipate => Glutaryl-CoA. 2-Oxoadipate + CoA + NAD+ <=> Glutaryl-CoA + CO2 + NADH + H+ (R01933, EC 1.2.1.-). Catalysed by dihydrolipoyl dehydrogenase: lpdA (C1J03_07160), lpdA (C1J03_24350), lpdA (C1J03_13890), lpdA (C1J03_18255); 2-oxoglutarate dehydrogenase E2 component (dihydrolipoamide succinyltransferase): C1J03_18240.
- Glutaryl-CoA => Crotonoyl-CoA. Glutaryl-CoA + Electron-transferring flavoprotein <=> Crotonoyl-CoA + Reduced electron-transferring flavoprotein + CO2 (R02488, EC 1.3.8.6). Catalysed by glutaryl-CoA dehydrogenase: C1J03_04890.
- Crotonoyl-CoA => (S)-3-Hydroxybutanoyl-CoA. (S)-3-Hydroxybutanoyl-CoA <=> Crotonoyl-CoA + H2O (R03026, EC 4.2.1.17). Catalysed by 3-hydroxyacyl-CoA dehydrogenase / enoyl-CoA hydratase / 3-hydroxybutyryl-CoA epimerase: C1J03_04790.
- (S)-3-Hydroxybutanoyl-CoA => Acetoacetyl-CoA. (S)-3-Hydroxybutanoyl-CoA + NAD+ <=> Acetoacetyl-CoA + NADH + H+ (R01975, EC 1.1.1.35). Catalysed by 3-hydroxyacyl-CoA dehydrogenase / enoyl-CoA hydratase / 3-hydroxybutyryl-CoA epimerase: C1J03_04790.
- Acetoacetyl-CoA => Acetyl-CoA. 2 Acetyl-CoA <=> CoA + Acetoacetyl-CoA (R00238, EC 2.3.1.9). Catalysed by acetyl-CoA C-acetyltransferase: C1J03_23250, C1J03_19695, C1J03_04330, C1J03_24320, C1J03_04800, C1J03_02045, C1J03_02375.
- 5-Hydroxy-N-formylkynurenine => 5-Hydroxykynurenine. 5-Hydroxy-N-formylkynurenine + H2O <=> 5-Hydroxykynurenine + Formate (R04911, EC 3.5.1.9). Catalysed by arylformamidase: C1J03_21625.
- 5-Hydroxykynurenine => 5-Hydroxykynurenamine. 5-Hydroxykynurenamine + CO2 <=> 5-Hydroxykynurenine (R04909, EC 4.1.1.28). Catalysed by aromatic-L-amino-acid/L-tryptophan decarboxylase: C1J03_11470.
- 5-Hydroxykynurenamine => 4,6-Dihydroxyquinoline. 5-Hydroxykynurenamine + H2O + Oxygen <=> 4,6-Dihydroxyquinoline + Ammonia + Hydrogen peroxide + H2O (R04908, EC 1.4.3.4). Catalysed by monoamine oxidase: C1J03_22220.
- Serotonin => 5-Hydroxyindoleacetaldehyde. Serotonin + H2O + Oxygen <=> 5-Hydroxyindoleacetaldehyde + Ammonia + Hydrogen peroxide (R02908, EC 1.4.3.4). Catalysed by monoamine oxidase: C1J03_22220.
- 5-Hydroxyindoleacetaldehyde => 5-Hydroxyindoleacetate. 5-Hydroxyindoleacetaldehyde + NAD+ + H2O <=> 5-Hydroxyindoleacetate + H+ + NADH (R04903, EC 1.2.1.3). Catalysed by aldehyde dehydrogenase (NAD+): C1J03_24855, C1J03_21545, C1J03_02090, C1J03_21010.
- Tryptamine => Indole-3-acetaldehyde. Tryptamine + H2O + Oxygen <=> Indole-3-acetaldehyde + Ammonia + Hydrogen peroxide (R02173, EC 1.4.3.4). Catalysed by monoamine oxidase: C1J03_22220.
